Lipoprotein biosynthesis (diacylglyceryl transfer) in Fodinibius halophilus

Class: Protein modification. Proteins placed by automatic annotation (unreviewed entries).

Member: phosphatidylglycerol--prolipoprotein diacylglyceryl transferase (EC 2.5.1.145). Genes: lgt (G3569_16370, A0A6M1T3C2), lgt (G3569_14095, A0A6M1T7U4)
  L-cysteinyl-[prolipoprotein] + a 1,2-diacyl-sn-glycero-3-phospho-(1'-sn-glycerol) = an S-1,2-diacyl-sn-glyceryl-L-cysteinyl-[prolipoprotein] + sn-glycerol 1-phosphate + H(+) [RHEA:56712]
